Organism: Saccharum spontaneum

Inferred computationally, by protein orthology, from the curated rice pathway; names of forms and residue numbers follow that pathway's proteins.

Steps in order:

Step 1. acetolactate synthase
Inputs: 2 PYR
Outputs: 2-acetolactate + CO2
Location: cytosol
Catalyst: acetolactate synthase, acetolactate synthase activity (EC 2.2.1.6)
Where:
  PYR = pyruvate
  2-acetolactate = (2S)-2-hydroxy-2-methyl-3-oxobutanoic acid
  acetolactate synthase = any of Sspon.04G0008600-3C, Sspon.04G0011740-1A, Homologues of MYB family transcription factor (LOC_OS02G34630.1), Homologues of Indole-3-pyruvic acid decarboxylase (LOC_OS07G49250.1), Homologues of tartronate-semialdehyde synthase, Homologues of Indole-3-pyruvic acid decarboxylase (LOC_OS03G18220.1), Sspon.07G0005790-2B
  Homologues of MYB family transcription factor (LOC_OS02G34630.1) = any of Sspon.02G0026590-2C, Sspon.02G0026590-3D
  Homologues of Indole-3-pyruvic acid decarboxylase (LOC_OS07G49250.1) = any of Sspon.02G0046300-2D, Sspon.02G0046300-1C, Sspon.02G0046300-1P
  Homologues of tartronate-semialdehyde synthase = any of Sspon.03G0021200-3C, Sspon.03G0021200-1A, Sspon.03G0021200-2B
  Homologues of Indole-3-pyruvic acid decarboxylase (LOC_OS03G18220.1) = any of Sspon.01G0052330-1T, Sspon.01G0052330-1P, Sspon.03G0042680-1C, Sspon.03G0042680-2D, Sspon.01G0052330-1C
Followed by: step 2

Step 2. ketol-acid reductoisomerase
Inputs: 2-acetolactate + NADPH + H+
Outputs: 2,3-dihydroxy-isovalerate + NADP+
Location: cytosol
Catalyst: Homologues of ketol-acid reductoisomerase (LOC_OS01G46380.1), ketol-acid reductoisomerase activity (EC 1.1.1.86)
Where:
  2,3-dihydroxy-isovalerate = (R)-2,3-dihydroxy-3-methylbutanoic acid
  Homologues of ketol-acid reductoisomerase (LOC_OS01G46380.1) = any of Sspon.03G0010130-1A, Sspon.03G0010130-4D
Followed by: step 3

Step 3. dihydroxy-acid dehydratase
Inputs: 2,3-dihydroxy-isovalerate
Outputs: H2O + KIV
Location: cytosol
Catalyst: Homologues of dihydroxy-acid dehydratase (LOC_OS08G44530.1), dihydroxy-acid dehydratase activity (EC 4.2.1.9)
Where:
  KIV = 3-methyl-2-oxobutanoate
  Homologues of dihydroxy-acid dehydratase (LOC_OS08G44530.1) = any of Sspon.06G0004460-1A, Sspon.06G0004460-4D
Followed by: step 4
Leads on, in another pathway, to: 2-isopropylmalate synthase; Branched-chain amino acid aminotransferase

Step 4. branched-chain amino acid aminotransferase - reverse
Inputs: L-Glu + KIV
Outputs: L-Val + 2OG
Location: cytosol
Where:
  L-Glu = L-glutamate(1-)
  L-Val = L-valine zwitterion
  2OG = 2-oxoglutarate(2-)

Members (20): Sspon.01G0052330-1C, Sspon.01G0052330-1P, Sspon.01G0052330-1T, Sspon.02G0026590-2C, Sspon.02G0026590-3D, Sspon.02G0046300-1C, Sspon.02G0046300-1P, Sspon.02G0046300-2D, Sspon.03G0010130-1A, Sspon.03G0010130-4D, Sspon.03G0021200-1A, Sspon.03G0021200-2B, Sspon.03G0021200-3C, Sspon.03G0042680-1C, Sspon.03G0042680-2D, Sspon.04G0008600-3C, Sspon.04G0011740-1A, Sspon.06G0004460-1A, Sspon.06G0004460-4D, Sspon.07G0005790-2B

Pathway: Valine biosynthesis
Plant Reactome R-SSP-1119600; GO: L-valine biosynthetic process (GO:0009099)

Part of: Amino acid biosynthesis